Fatty acid biosynthesis in Listeria monocytogenes

Class: Lipid metabolism. Proteins placed by automatic annotation (unreviewed entries).

Member: beta-ketoacyl-[acyl-carrier-protein] synthase I (EC 2.3.1.41); beta-ketoacyl-[acyl-carrier-protein] synthase II (EC 2.3.1.179). Genes: fabF (A8L61_09745, A0A0B8RFI6)
  a fatty acyl-[ACP] + malonyl-[ACP] + H(+) = a 3-oxoacyl-[ACP] + holo-[ACP] + CO2 [RHEA:22836]
  (9Z)-hexadecenoyl-[ACP] + malonyl-[ACP] + H(+) = 3-oxo-(11Z)-octadecenoyl-[ACP] + holo-[ACP] + CO2 [RHEA:55040]
